A KEGG organism pathway
Organism: Mycobacteroides immunogenum (Prokaryotes > Bacteria > Actinomycetota > Mycobacteroides)
Projected from a reference pathway through KEGG orthologs, so not all of it need apply to this organism.

Reactions
- 1,3,4,6-Tetrachloro-1,4-cyclohexadiene => 2,4,5-Trichloro-2,5-cyclohexadiene-1-ol. 1,3,4,6-Tetrachloro-1,4-cyclohexadiene + H2O <=> 2,4,5-Trichloro-2,5-cyclohexadiene-1-ol + Hydrochloric acid (R05369, EC 3.8.1.5). Catalysed by haloalkane dehalogenase: BAB75_07550, BAB75_16500.
- 2,4,5-Trichloro-2,5-cyclohexadiene-1-ol => 2,5-Dichloro-2,5-cyclohexadiene-1,4-diol. 2,4,5-Trichloro-2,5-cyclohexadiene-1-ol + H2O <=> 2,5-Dichloro-2,5-cyclohexadiene-1,4-diol + Hydrochloric acid (R05370, EC 3.8.1.5). Catalysed by haloalkane dehalogenase: BAB75_07550, BAB75_16500.
- 2,5-Dichloro-carboxymethylenebut-2-en-4-olide => 2,5-Dichloro-4-oxohex-2-enedioate. 2,5-Dichloro-carboxymethylenebut-2-en-4-olide + H2O <=> 2,5-Dichloro-4-oxohex-2-enedioate (R06835, EC 3.1.1.45). Catalysed by carboxymethylenebutenolidase: BAB75_17045, BAB75_17445, BAB75_20675.
- Chloroacetic acid => Glycolate. Chloroacetic acid + H2O <=> Glycolate + Hydrochloric acid (R05287, EC 3.8.1.2). Catalysed by 2-haloacid dehalogenase: BAB75_15450, BAB75_16450.
- cis-2-Chloro-4-carboxymethylenebut-2-en-1,4-olide => 2-Chloromaleylacetate. cis-2-Chloro-4-carboxymethylenebut-2-en-1,4-olide + H2O <=> 2-Chloromaleylacetate (R05511, EC 3.1.1.45). Catalysed by carboxymethylenebutenolidase: BAB75_17045, BAB75_17445, BAB75_20675.
- trans-4-Carboxymethylenebut-2-en-4-olide => 2-Maleylacetate. trans-4-Carboxymethylenebut-2-en-4-olide + H2O <=> 2-Maleylacetate (R06838, EC 3.1.1.45). Catalysed by carboxymethylenebutenolidase: BAB75_17045, BAB75_17445, BAB75_20675.
- cis-4-Carboxymethylenebut-2-en-4-olide => 2-Maleylacetate. cis-4-Carboxymethylenebut-2-en-4-olide + H2O <=> 2-Maleylacetate (R03893, EC 3.1.1.45). Catalysed by carboxymethylenebutenolidase: BAB75_17045, BAB75_17445, BAB75_20675.
- Protoanemonin => cis-Acetylacrylate. Protoanemonin + H2O <=> cis-Acetylacrylate (R05510, EC 3.1.1.45). Catalysed by carboxymethylenebutenolidase: BAB75_17045, BAB75_17445, BAB75_20675.
- 4-Chlorocatechol => 5-Chloro-2-hydroxymuconic semialdehyde. 4-Chlorocatechol + Oxygen <=> 5-Chloro-2-hydroxymuconic semialdehyde (R05406, EC 1.13.11.2). Catalysed by catechol 2,3-dioxygenase: BAB75_22750.
- beta-1,2,3,4,5,6-Hexachlorocyclohexane => beta-2,3,4,5,6-Pentachlorocyclohexanol. beta-1,2,3,4,5,6-Hexachlorocyclohexane + H2O <=> beta-2,3,4,5,6-Pentachlorocyclohexanol + Hydrochloric acid (R07669, EC 3.8.1.5). Catalysed by haloalkane dehalogenase: BAB75_07550, BAB75_16500.
- beta-2,3,4,5,6-Pentachlorocyclohexanol => beta-2,3,5,6-Tetrachloro-1,4-cyclohexanediol. beta-2,3,4,5,6-Pentachlorocyclohexanol + H2O <=> beta-2,3,5,6-Tetrachloro-1,4-cyclohexanediol + Hydrochloric acid (R07670, EC 3.8.1.5). Catalysed by haloalkane dehalogenase: BAB75_07550, BAB75_16500.
- 2,3,5-Trichlorodienelactone => 2,3,5-Trichloromaleylacetate. 2,3,5-Trichlorodienelactone + H2O <=> 2,3,5-Trichloromaleylacetate (R09136, EC 3.1.1.45). Catalysed by carboxymethylenebutenolidase: BAB75_17045, BAB75_17445, BAB75_20675.

The pathway described above: Chlorocyclohexane and chlorobenzene degradation - Mycobacteroides immunogenum
KEGG pathway miz00361
Class: Metabolism > Xenobiotics biodegradation and metabolism
